EMBL GEMs Oceanobacillus limi IBRC M 10780: Purine and Pyrimidine Biosynthesis
Organism: Oceanobacillus limi IBRC M 10780
19 reactions and 21 genes.
The model file names no subsystems; reactions are grouped by the subsystem or pathway that their identifiers have in BiGG, VMH, KEGG or MetaCyc, so a group may be only a fragment of its pathway.

- L-Aspartate + Carbamoyl phosphate → N-Carbamoyl-L-aspartate + H+ + Phosphate in the cytosol. Aspartate carbamoyltransferase (EC 2.1.3.2), encoded by WP_090869664.1.
- (S)-Dihydroorotate + H2O ⇌ N-Carbamoyl-L-aspartate + H+ in the cytosol. Dihydroorotase (EC 3.5.2.3), encoded by WP_090869667.1.
- ATP + L-Glutamine + H2O + UTP → ADP + CTP + L-Glutamate + 2 H+ + Phosphate in the cytosol. CTP synthase (glutamine) (EC 6.3.4.2), encoded by WP_090871883.1.
- (S)-Dihydroorotate + O2 → Hydrogen peroxide + Orotate in the cytosol. Dihydoorotic acid dehydrogenase  irreversible (EC 1.3.99.11), encoded by WP_090869673.1 and WP_090869675.1.
- Orotidine 5'-phosphate + Diphosphate ⇌ Orotate + 5-Phospho-alpha-D-ribose 1-diphosphate in the cytosol. Orotate phosphoribosyltransferase (EC 2.4.2.10), encoded by WP_090869678.1.
- L-Glutamine + H2O + 5-Phospho-alpha-D-ribose 1-diphosphate → L-Glutamate + Diphosphate + 5-Phospho-beta-D-ribosylamine in the cytosol. Glutamine phosphoribosyldiphosphate amidotransferase (EC 2.4.2.14), encoded by WP_090870181.1.
- ATP + Glycine + 5-Phospho-beta-D-ribosylamine ⇌ ADP + N1-(5-Phospho-D-ribosyl)glycinamide + H+ + Phosphate in the cytosol. Phosphoribosylglycinamide synthase (EC 6.3.4.13), encoded by WP_090870173.1.
- 10-Formyltetrahydrofolate + N1-(5-Phospho-D-ribosyl)glycinamide ⇌ N2-Formyl-N1-(5-phospho-D-ribosyl)glycinamide + H+ + 5,6,7,8-Tetrahydrofolate in the cytosol. Phosphoribosylglycinamide formyltransferase (EC 2.1.2.2), encoded by WP_090870177.1.
- 10-Formyltetrahydrofolate + 5-Amino-1-(5-Phospho-D-ribosyl)imidazole-4-carboxamide ⇌ 5-Formamido-1-(5-phospho-D-ribosyl)imidazole-4-carboxamide + 5,6,7,8-Tetrahydrofolate in the cytosol. Phosphoribosylaminoimidazolecarboxamide formyltransferase (EC 2.1.2.3), encoded by WP_090870175.1.
- H+ + Orotidine 5'-phosphate → CO2 + UMP in the cytosol. Orotidine-5'-phosphate decarboxylase (EC 4.1.1.23), encoded by WP_090869676.1.
- ATP + 2-(Formamido)-N1-(5-phospho-D-ribosyl)acetamidine → ADP + 5-amino-1-(5-phospho-D-ribosyl)imidazole + 2 H+ + Phosphate in the cytosol. Phosphoribosylaminoimidazole synthase (EC 6.3.3.1), encoded by WP_090870179.1.
- 5-amino-1-(5-phospho-D-ribosyl)imidazole-4-carboxylate + L-Aspartate + ATP → (S)-2-[5-Amino-1-(5-phospho-D-ribosyl)imidazole-4-carboxamido]succinate + ADP + H+ + Phosphate in the cytosol. Phosphoribosylaminoimidazolesuccinocarboxamide synthase (EC 6.3.2.6), encoded by WP_090870188.1.
- (S)-2-[5-Amino-1-(5-phospho-D-ribosyl)imidazole-4-carboxamido]succinate ⇌ 5-Amino-1-(5-Phospho-D-ribosyl)imidazole-4-carboxamide + Fumarate in the cytosol. Adenylosuccinate lyase (EC 4.3.2.2), encoded by WP_090870190.1.
- N6-(1,2-Dicarboxyethyl)-AMP ⇌ AMP + Fumarate in the cytosol. Adenylsuccinate lyase (EC 4.3.2.2), encoded by WP_090870190.1.
- L-Aspartate + GTP + IMP → N6-(1,2-Dicarboxyethyl)-AMP + GDP + 2 H+ + Phosphate in the cytosol. Adenylosuccinate synthase (EC 6.3.4.4), encoded by WP_090869280.1.
- DATP + GMP ⇌ DADP + GDP in the cytosol. Guanylate kinase  GMPdATP (EC 2.7.4.8), encoded by WP_090872902.1.
- GMP + 2 H+ + Nicotinamide adenine dinucleotide phosphate - reduced → IMP + Nicotinamide adenine dinucleotide phosphate + Ammonium in the cytosol. GMP reductase (EC 1.7.1.7), encoded by WP_090867584.1.
- H2O + IMP + Nicotinamide adenine dinucleotide → H+ + Nicotinamide adenine dinucleotide - reduced + Xanthosine 5'-phosphate in the cytosol. IMP dehydrogenase (EC 1.1.1.205), encoded by WP_090866735.1 or WP_090872478.1.
- ATP + L-Glutamine + H2O + Xanthosine 5'-phosphate → AMP + L-Glutamate + GMP + 2 H+ + Diphosphate in the cytosol. GMP synthase (EC 6.3.5.2), encoded by WP_090870210.1 or WP_090872713.1.

Genes: WP_090870190.1, WP_090869280.1, WP_090870175.1, WP_090869664.1, WP_090871883.1, WP_090869673.1, WP_090869675.1, WP_090869667.1, WP_090870177.1, WP_090872902.1, WP_090870181.1, WP_090867584.1, WP_090870210.1, WP_090872713.1, WP_090866735.1, WP_090872478.1, WP_090869676.1, WP_090869678.1, WP_090870173.1, WP_090870179.1, WP_090870188.1